Organism: Oryza alta
Source: MapMan bin assignment (PLAZA 5.0)

Genes assigned to this bin (197):
GWHGAZTO002106, GWHGAZTO003554, GWHGAZTO003566, GWHGAZTO003932, GWHGAZTO003945, GWHGAZTO004196, GWHGAZTO004270, GWHGAZTO004709, GWHGAZTO004879, GWHGAZTO004901, GWHGAZTO005066, GWHGAZTO005698, GWHGAZTO005700, GWHGAZTO005701, GWHGAZTO005702, GWHGAZTO005705, GWHGAZTO005752, GWHGAZTO005916, GWHGAZTO007162, GWHGAZTO008126, GWHGAZTO010005, GWHGAZTO010056, GWHGAZTO010180, GWHGAZTO010184, GWHGAZTO010187,
GWHGAZTO010192, GWHGAZTO012024, GWHGAZTO013267, GWHGAZTO013405, GWHGAZTO013409, GWHGAZTO013414, GWHGAZTO013415, GWHGAZTO013417, GWHGAZTO015208, GWHGAZTO015735, GWHGAZTO016842, GWHGAZTO017575, GWHGAZTO018351, GWHGAZTO019821, GWHGAZTO020254, GWHGAZTO021007, GWHGAZTO023768, GWHGAZTO023875, GWHGAZTO024404, GWHGAZTO024946, GWHGAZTO025831, GWHGAZTO026613, GWHGAZTO026772, GWHGAZTO026782, GWHGAZTO027145,
GWHGAZTO027666, GWHGAZTO028756, GWHGAZTO030053, GWHGAZTO030738, GWHGAZTO031218, GWHGAZTO031296, GWHGAZTO032582, GWHGAZTO032649, GWHGAZTO033067, GWHGAZTO033426, GWHGAZTO034082, GWHGAZTO034087, GWHGAZTO034211, GWHGAZTO035348, GWHGAZTO035386, GWHGAZTO035389, GWHGAZTO035392, GWHGAZTO035395, GWHGAZTO035838, GWHGAZTO035924, GWHGAZTO036207, GWHGAZTO036222, GWHGAZTO036269, GWHGAZTO036394, GWHGAZTO036400,
GWHGAZTO036908, GWHGAZTO037024, GWHGAZTO038962, GWHGAZTO039849, GWHGAZTO040346, GWHGAZTO040878, GWHGAZTO040879, GWHGAZTO040914, GWHGAZTO041752, GWHGAZTO042982, GWHGAZTO043708, GWHGAZTO043713, GWHGAZTO044765, GWHGAZTO044855, GWHGAZTO047068, GWHGAZTO047297, GWHGAZTO047542, GWHGAZTO048345, GWHGAZTO049173, GWHGAZTO050872, GWHGAZTO051374, GWHGAZTO051376, GWHGAZTO051977, GWHGAZTO053548, GWHGAZTO053578,
GWHGAZTO053580, GWHGAZTO054182, GWHGAZTO054563, GWHGAZTO055924, GWHGAZTO055939, GWHGAZTO056277, GWHGAZTO056286, GWHGAZTO056527, GWHGAZTO056609, GWHGAZTO057074, GWHGAZTO057216, GWHGAZTO057235, GWHGAZTO057390, GWHGAZTO058031, GWHGAZTO058033, GWHGAZTO058036, GWHGAZTO058082, GWHGAZTO058227, GWHGAZTO059473, GWHGAZTO060318, GWHGAZTO062244, GWHGAZTO062300, GWHGAZTO062301, GWHGAZTO062419, GWHGAZTO062422,
GWHGAZTO062424, GWHGAZTO062428, GWHGAZTO062592, GWHGAZTO064070, GWHGAZTO065141, GWHGAZTO065271, GWHGAZTO065397, GWHGAZTO065399, GWHGAZTO065400, GWHGAZTO065401, GWHGAZTO067070, GWHGAZTO067591, GWHGAZTO068587, GWHGAZTO069265, GWHGAZTO069859, GWHGAZTO069876, GWHGAZTO071482, GWHGAZTO071901, GWHGAZTO072615, GWHGAZTO072813, GWHGAZTO073956, GWHGAZTO074075, GWHGAZTO074229, GWHGAZTO074980, GWHGAZTO075762,
GWHGAZTO076505, GWHGAZTO076662, GWHGAZTO076675, GWHGAZTO077022, GWHGAZTO077525, GWHGAZTO078369, GWHGAZTO079728, GWHGAZTO080396, GWHGAZTO080918, GWHGAZTO080994, GWHGAZTO081231, GWHGAZTO081619, GWHGAZTO081691, GWHGAZTO082092, GWHGAZTO082477, GWHGAZTO083013, GWHGAZTO083019, GWHGAZTO083135, GWHGAZTO084268, GWHGAZTO084308, GWHGAZTO084312, GWHGAZTO084313, GWHGAZTO084317, GWHGAZTO084772, GWHGAZTO084865,
GWHGAZTO085130, GWHGAZTO085146, GWHGAZTO085182, GWHGAZTO085290, GWHGAZTO085297, GWHGAZTO085298, GWHGAZTO085800, GWHGAZTO085893, GWHGAZTO087686, GWHGAZTO088611, GWHGAZTO089463, GWHGAZTO092280, GWHGAZTO092386, GWHGAZTO093071, GWHGAZTO093986, GWHGAZTO094207, GWHGAZTO094922, GWHGAZTO095795, GWHGAZTO097318, GWHGAZTO097808, GWHGAZTO097809, GWHGAZTO098400

MapMan bin: RNA biosynthesis > transcriptional regulation > WRKY transcription factor activity > transcription factor (WRKY)
Identifier: 15.5.22.1
Parent bin: RNA biosynthesis > transcriptional regulation > WRKY transcription factor activity
